A KEGG organism pathway
Organism: Thermacetogenium phaeum (Prokaryotes > Bacteria > Clostridia > Thermacetogenium)
Derived from the reference map by orthology, which does not show that the pathway is active here.

## Reactions
* L-Aspartate => 4-Phospho-L-aspartate. ATP + L-Aspartate <=> ADP + 4-Phospho-L-aspartate (R00480, EC 2.7.2.4). Catalysed by aspartate kinase: lysC (Tph_c15530).
* Pyruvate + L-Aspartate 4-semialdehyde => (2S,4S)-4-Hydroxy-2,3,4,5-tetrahydrodipicolinate. L-Aspartate 4-semialdehyde + Pyruvate <=> (2S,4S)-4-Hydroxy-2,3,4,5-tetrahydrodipicolinate + H2O (R10147, EC 4.3.3.7). Catalysed by 4-hydroxy-tetrahydrodipicolinate synthase: dapA (Tph_c11460).
* (2S,4S)-4-Hydroxy-2,3,4,5-tetrahydrodipicolinate => 2,3,4,5-Tetrahydrodipicolinate. 2,3,4,5-Tetrahydrodipicolinate + NAD+ + H2O <=> (2S,4S)-4-Hydroxy-2,3,4,5-tetrahydrodipicolinate + NADH + H+ (R04198, EC 1.17.1.8). Catalysed by 4-hydroxy-tetrahydrodipicolinate reductase: dapB (Tph_c11420).
* (2S,4S)-4-Hydroxy-2,3,4,5-tetrahydrodipicolinate => 2,3,4,5-Tetrahydrodipicolinate. 2,3,4,5-Tetrahydrodipicolinate + NADP+ + H2O <=> (2S,4S)-4-Hydroxy-2,3,4,5-tetrahydrodipicolinate + NADPH + H+ (R04199, EC 1.17.1.8). Catalysed by 4-hydroxy-tetrahydrodipicolinate reductase: dapB.

## Other genes on the map
* asdB (Tph_c11450): aspartate-semialdehyde dehydrogenase AsdB [K00133; EC 1.2.1.11]

This pathway is Monobactam biosynthesis - Thermacetogenium phaeum.
KEGG pathway tpz00261
Class: Metabolism > Biosynthesis of other secondary metabolites
